# Mxd1
Organism: Mus musculus (translated from human by orthology)
Identifier: Q8K1Z8

Regulation collected from pathway and interaction resources:
1. Akt1 (RAC-alpha serine/threonine-protein kinase) inhibits Mxd1 [BioGRID, DIP, HINT, PhosphoSite, SIGNOR, iPTMnet; PMID 18451027, 19526459]
2. Birc2 (Baculoviral IAP repeat-containing protein 2) acts on Mxd1 [ACSN, InnateDB; PMID 18082613]
3. Rps6ka1 inhibits Mxd1 [DIP, PhosphoSite, SIGNOR, iPTMnet; PMID 18451027]
4. Rps6kb1 (Ribosomal protein S6 kinase beta-1) inhibits Mxd1 [DIP, PhosphoSite, SIGNOR, iPTMnet; PMID 18451027]
5. Rps6kb2 (Ribosomal protein S6 kinase beta-2) inhibits Mxd1 [SIGNOR, iPTMnet; PMID 18451027]
6. Smc3 (Structural maintenance of chromosomes protein 3) inhibits Mxd1 [HPRD, Lit-BM-17, SIGNOR; PMID 9528857]
7. Signalling regulators without a cited paper, each activates Mxd1: Cdk7, Lck, Mapk3, Nek4 [Wang]
8. Ar (Androgen receptor) regulates transcription of Mxd1 [HTRIdb; PMID 20610535]
9. Ctnnb1 (Catenin beta-1) represses transcription of Mxd1 [TFactS; PMID 12907606]
10. Foxp3 (Forkhead box protein P3) regulates transcription of Mxd1 [HTRIdb; PMID 20554955]
11. Smad3 (SMAD family member 3) induces transcription of Mxd1 [NTNU.Curated, TRRUST, DoRothEA confidence D; PMID 21345218]
12. Tcf7l2 represses transcription of Mxd1 [TFactS; PMID 12907606]
13. Binding partners, no direction known: Hdac2 [BioGRID, HPRD; PMID 11101889, 9150134]; Max [BioGRID, HINT, HPRD, IntAct, Lit-BM-17, Wang; PMID 8425218, 10229200, 12391307, 12553908, 17418410, 33961781, 8224841, 9528857, 11602341, 16140957, 16596619, 26186194, 27705803, 9886493]; Mlx [HINT, Lit-BM-17; PMID 10918583, 11230181]; Mxd1 [HINT, HPRD; PMID 12553908]; Sin3a [BioGRID, HINT, HPRD, Lit-BM-17; PMID 11106735, 20547842, 7889570, 15235594, 33961781, 26186194]